# Cysteine and methionine metabolism - Marinarcus sediminis PCE-1
KEGG pathway mseq00270
Organism: Marinarcus sediminis PCE-1
Genes are placed on KEGG's reference pathway by orthology. The organism may not use every step.
Only part of this genome's gene assignments is listed here.
Class: Metabolism > Amino acid metabolism

Reactions
- L-Methionine => S-Adenosyl-L-methionine. Orthophosphate + Diphosphate + S-Adenosyl-L-methionine <=> ATP + L-Methionine + H2O (R00177, EC 2.5.1.6). Catalysed by S-adenosylmethionine synthetase: metK (ACNI3C_01335).
